Organism: Homo sapiens
Category: Metabolite Pathway / Metabolic

Description
5-Oxodecanoylcarnitine is an acylcarnitine. The general role of acylcarnitines is to transport acyl-groups, organic acids and fatty acids, from the cytoplasm into the mitochondria so that they can be broken down to produce energy. As part of this process, 5-oxodecanoic acid is first transported into the cell via the long-chain fatty acid transport protein 1 (FATP1). Once inside the cell it undergoes a reaction to form an acyl-CoA derivative called 5-oxodecanoyl-CoA. This reaction is facilitated by the long-chain fatty-acid CoA ligase 1 protein, which adds a CoA moiety to appropriate acyl groups. Many acyl-CoA groups will then further react with other zwitterionic compounds such as carnitine (to form acylcarnitines) and amino acids (to form acyl amides). The carnitine needed to form acylcarnitines inside the cell is transported into the cell by the organic cation/carnitine transporter 2. In forming an acylcarnitine derivative, 5-oxodecanoyl-CoA reacts with L-carnitine to form 5-oxodecanoylcarnitine. This reaction is catalyzed by carnitine O-palmitoyltransferase. This enzyme resides in the mitochondrial outer membrane. While this reaction takes place, the 5-oxodecanoylcarnitine is moved into the mitochondrial intermembrane space. Following the reaction, the newly synthesized acylcarnitine is transported into the mitochondrial matrix by a mitochondrial carnitine/acylcarnitine carrier protein found in the mitochondrial inner membrane. Once in the matrix, 5-oxodecanoylcarnitine can react with the carnitine O-palmitoyltransferase 2 enzyme found in the mitochondrial inner membrane to once again form 5-oxodecanoyl-CoA and L-carnitine. 5-Oxodecanoyl-CoA then enters into the mitochondrial beta-oxidation pathway to form aceytl-CoA. Acetyl-CoA can go on to enter the TCA cycle, or it can react with L-carnitine to form L-acetylcarnitine in a reaction catalyzed by Carnitine O-acetyltransferase. This reaction can occur in both directions, and L-acetylcarnitine and CoA can react to form acetyl-CoA and L-carnitine in certain circumstances. Finally, acetyl-CoA in the cytosol can be catalyzed by acetyl-CoA carboxylase 1 to form malonyl-CoA, which inhibits the action of carnitine O-palmitoyltransferase 1, thereby preventing 5-oxodecanoylcarnitine from forming and thereby preventing it from being transported into the mitochondria.

Reactions among these elements
1. Malonyl-CoA => Acetyl-CoA + Carbon dioxide; catalysed by Malonyl-CoA decarboxylase, mitochondrial (MLYCD)
2. Acetyl-CoA + L-Carnitine <=> L-Acetylcarnitine + Coenzyme A; catalysed by Carnitine O-acetyltransferase (CRAT)
3. L-Acetylcarnitine + L-Carnitine => Acetyl-CoA + Coenzyme A; catalysed by Carnitine O-acetyltransferase (CRAT)
4. Acetyl-CoA => Malonyl-CoA; catalysed by Acetyl-CoA carboxylase 1 (ACACA)

Proteins
Carnitine O-palmitoyltransferase 1, liver isoform (CPT1A, P50416); Long-chain fatty acid transport protein 1 (SLC27A1, Q6PCB7); Mitochondrial carnitine/acylcarnitine carrier protein (SLC25A20, O43772); Long-chain-fatty-acid--CoA ligase 1 (ACSL1, P33121); Acetyl-CoA carboxylase 1 (ACACA, Q13085); Malonyl-CoA decarboxylase, mitochondrial (MLYCD, O95822); Carnitine O-palmitoyltransferase 2, mitochondrial (CPT2, P23786); Carnitine O-acetyltransferase (CRAT, P43155); Transporter

Genes in the diagram
SLC22A5

Compounds and other labels in the diagram
Acetyl-CoA; Adenosine monophosphate; Adenosine triphosphate; Biotin; Carbon dioxide; Coenzyme A; Fatty Acids; L-Acetylcarnitine; L-Carnitine; Magnesium; Malonyl-CoA; Manganese; Pyrophosphate

References
PMID 1607358, PMID 8584017, PMID 14702039, PMID 12189492, PMID 7892212

Pathway: Acylcarnitine 5-Oxodecanoylcarnitine (SMP0123930, PW125386)